Ubiquinone biosynthesis in Aeromonas hydrophila subsp. hydrophila ATCC 7966

Class: Cofactor biosynthesis. Proteins placed by automatic annotation (unreviewed entries).

Member: 2-methoxy-6-polyprenyl-1,4-benzoquinol methylase (EC 2.1.1.201); demethylmenaquinone methyltransferase (EC 2.1.1.163). Genes: ubiE (AHA_0084, A0KEF6)
  a 2-methoxy-6-(all-trans-polyprenyl)benzene-1,4-diol + S-adenosyl-L-methionine = a 5-methoxy-2-methyl-3-(all-trans-polyprenyl)benzene-1,4-diol + S-adenosyl-L-homocysteine + H(+) [RHEA:28286]
  a 2-demethylmenaquinol + S-adenosyl-L-methionine = a menaquinol + S-adenosyl-L-homocysteine + H(+) [RHEA:42640]
Member: 3-demethylubiquinol 3-O-methyltransferase (EC 2.1.1.64); 2-polyprenyl-6-hydroxyphenol methylase (EC 2.1.1.222). Genes: ubiG (AHA_2331, A0KKQ3)
  a 3-demethylubiquinol + S-adenosyl-L-methionine = a ubiquinol + S-adenosyl-L-homocysteine + H(+) [RHEA:44380]
  a 3-(all-trans-polyprenyl)benzene-1,2-diol + S-adenosyl-L-methionine = a 2-methoxy-6-(all-trans-polyprenyl)phenol + S-adenosyl-L-homocysteine + H(+) [RHEA:31411]
Other members. Genes: ubiJ (AHA_0085, A0KEF7), ubiK (AHA_0103, A0KEH5), ubiH (AHA_1716, A0KJ01), AHA_1717 (A0KJ02), ubiV (AHA_1741, A0KJ26), ubiU (AHA_1742, A0KJ27), ubiT (AHA_1744, A0KJ28), AHA_3240 (A0KN80)
